# Amino acid metabolism > degradation > branched-chain amino acid > branched-chain alpha-keto acid dehydrogenase complex > dihydrolipoamide dehydrogenase component E3

Organism: Triticum turgidum
Source: MapMan bin assignment (PLAZA 5.0)

Genes assigned to this bin (3):
- TRITD1Av1G043470
- TRITD1Bv1G025160
- TRITD1Bv1G056570

Identifier: 4.2.7.2.3
Parent bin: Amino acid metabolism > degradation > branched-chain amino acid > branched-chain alpha-keto acid dehydrogenase complex
